Clusters of the STRING functional association network
Organism: Aegilops tauschii

The RING-variant domain is a C4HC3 zinc-finger like motif found in a number of cellular and viral proteins. Some of these proteins have been shown both in vivo and in vitro to have ubiquitin E3 ligase activity., and FKBP-type peptidyl-prolyl cis-trans isomerase: A0A452YSY4 (RING-CH-type domain-containing protein); A0A452YX71 (RING-CH-type domain-containing protein); A0A452ZT15 (RING-CH-type domain-containing protein); A0A453A308 (RING-CH-type domain-containing protein); A0A453A318 (Uncharacterized protein); A0A453ABL1 (RING-CH-type domain-containing protein); A0A453AE59 (Peptidylprolyl isomerase); A0A453C2L1 (FK506-binding protein); A0A453DQS9 (RING-CH-type domain-containing protein); A0A453ECG9 (RING-type domain-containing protein); A0A453FXN4 (RING-CH-type domain-containing protein); A0A453G5Q9 (RING-CH-type domain-containing protein); A0A453GAK9 (Peptidylprolyl isomerase); A0A453H6F1 (Peptidylprolyl isomerase); A0A453HWY1 (RING-CH-type domain-containing protein); A0A453KFU4 (Peptidylprolyl isomerase); A0A453KY45 (RING-CH-type domain-containing protein); A0A453L3S6 (Peptidylprolyl isomerase); A0A453MWT4 (Peptidylprolyl isomerase); A0A453N5T1 (RING-CH-type domain-containing protein); A0A453NGK1 (Peptidylprolyl isomerase); A0A453NL16 (Peptidylprolyl isomerase); A0A453P8H8 (Uncharacterized protein); A0A453RPI8 (Peptidylprolyl isomerase); A0A453RSX7 (RING-CH-type domain-containing protein); A0A453SWP4 (RING-CH-type domain-containing protein); A0A453T160 (Peptidylprolyl isomerase); A0A453T6C6 (Uncharacterized protein); A0A453T724 (Uncharacterized protein)
FKBP-type peptidyl-prolyl cis-trans isomerase, and The RING-variant domain is a C4HC3 zinc-finger like motif found in a number of cellular and viral proteins. Some of these proteins have been shown both in vivo and in vitro to have ubiquitin E3 ligase activity.: A0A452ZT15 (RING-CH-type domain-containing protein); A0A453A308 (RING-CH-type domain-containing protein); A0A453A318 (Uncharacterized protein); A0A453ABL1 (RING-CH-type domain-containing protein); A0A453AE59 (Peptidylprolyl isomerase); A0A453C2L1 (FK506-binding protein); A0A453ECG9 (RING-type domain-containing protein); A0A453FXN4 (RING-CH-type domain-containing protein); A0A453G5Q9 (RING-CH-type domain-containing protein); A0A453GAK9 (Peptidylprolyl isomerase); A0A453H6F1 (Peptidylprolyl isomerase); A0A453KFU4 (Peptidylprolyl isomerase); A0A453KY45 (RING-CH-type domain-containing protein); A0A453L3S6 (Peptidylprolyl isomerase); A0A453MWT4 (Peptidylprolyl isomerase); A0A453N5T1 (RING-CH-type domain-containing protein); A0A453NGK1 (Peptidylprolyl isomerase); A0A453NL16 (Peptidylprolyl isomerase); A0A453P8H8 (Uncharacterized protein); A0A453RPI8 (Peptidylprolyl isomerase); A0A453RSX7 (RING-CH-type domain-containing protein); A0A453T160 (Peptidylprolyl isomerase); A0A453T6C6 (Uncharacterized protein); A0A453T724 (Uncharacterized protein)
FKBP-type peptidyl-prolyl cis-trans isomerase, and The RING-variant domain is a C4HC3 zinc-finger like motif found in a number of cellular and viral proteins. Some of these proteins have been shown both in vivo and in vitro to have ubiquitin E3 ligase activity.: A0A452ZT15 (RING-CH-type domain-containing protein); A0A453A308 (RING-CH-type domain-containing protein); A0A453A318 (Uncharacterized protein); A0A453ABL1 (RING-CH-type domain-containing protein); A0A453AE59 (Peptidylprolyl isomerase); A0A453C2L1 (FK506-binding protein); A0A453FXN4 (RING-CH-type domain-containing protein); A0A453G5Q9 (RING-CH-type domain-containing protein); A0A453H6F1 (Peptidylprolyl isomerase); A0A453KFU4 (Peptidylprolyl isomerase); A0A453KY45 (RING-CH-type domain-containing protein); A0A453L3S6 (Peptidylprolyl isomerase); A0A453MWT4 (Peptidylprolyl isomerase); A0A453N5T1 (RING-CH-type domain-containing protein); A0A453NGK1 (Peptidylprolyl isomerase); A0A453RPI8 (Peptidylprolyl isomerase); A0A453RSX7 (RING-CH-type domain-containing protein)
FKBP-type peptidyl-prolyl cis-trans isomerase, and The RING-variant domain is a C4HC3 zinc-finger like motif found in a number of cellular and viral proteins. Some of these proteins have been shown both in vivo and in vitro to have ubiquitin E3 ligase activity.: A0A453A318 (Uncharacterized protein); A0A453ABL1 (RING-CH-type domain-containing protein); A0A453FXN4 (RING-CH-type domain-containing protein); A0A453H6F1 (Peptidylprolyl isomerase); A0A453KFU4 (Peptidylprolyl isomerase); A0A453KY45 (RING-CH-type domain-containing protein); A0A453L3S6 (Peptidylprolyl isomerase); A0A453MWT4 (Peptidylprolyl isomerase); A0A453N5T1 (RING-CH-type domain-containing protein); A0A453NGK1 (Peptidylprolyl isomerase); A0A453RPI8 (Peptidylprolyl isomerase); A0A453RSX7 (RING-CH-type domain-containing protein)
FKBP-type peptidyl-prolyl cis-trans isomerase, and The RING-variant domain is a C4HC3 zinc-finger like motif found in a number of cellular and viral proteins. Some of these proteins have been shown both in vivo and in vitro to have ubiquitin E3 ligase activity.: A0A453KFU4 (Peptidylprolyl isomerase); A0A453KY45 (RING-CH-type domain-containing protein); A0A453L3S6 (Peptidylprolyl isomerase); A0A453N5T1 (RING-CH-type domain-containing protein); A0A453RPI8 (Peptidylprolyl isomerase); A0A453RSX7 (RING-CH-type domain-containing protein)
Box H/ACA RNP complex, and Pumilio homologue 3: A0A453AZD1 (PUA domain-containing protein); A0A453E5E1 (Uncharacterized protein); A0A453I155 (H/ACA ribonucleoprotein complex subunit); A0A453P003 (Ribosomal RNA-processing protein 8); A0A453PB98 (PUM-HD domain-containing protein)
FKBP-type peptidyl-prolyl cis-trans isomerase, and ER Quality Control Compartment (ERQC): A0A453A318 (Uncharacterized protein); A0A453ABL1 (RING-CH-type domain-containing protein); A0A453FXN4 (RING-CH-type domain-containing protein); A0A453H6F1 (Peptidylprolyl isomerase); A0A453MWT4 (Peptidylprolyl isomerase); A0A453NGK1 (Peptidylprolyl isomerase)
Zinc finger, NF-X1-type, and Peptidyl-prolyl cis-trans isomerase FKBP2/11: A0A453ECG9 (RING-type domain-containing protein); A0A453GAK9 (Peptidylprolyl isomerase); A0A453NL16 (Peptidylprolyl isomerase); A0A453T160 (Peptidylprolyl isomerase); A0A453T6C6 (Uncharacterized protein); A0A453T724 (Uncharacterized protein)
E3 ubiquitin-protein ligase SINA-like, plant, and ER Quality Control Compartment (ERQC): A0A452ZIE2 (Uncharacterized protein); A0A453DH53 (SIAH-type domain-containing protein); A0A453DQB2 (SIAH-type domain-containing protein); A0A453DXR3 (SIAH-type domain-containing protein); A0A453LWS6 (Uncharacterized protein)
Mixed, incl. PPR repeat, and Peptidase A22B, signal peptide peptidase: A0A452XHG9 (RING-type domain-containing protein); A0A452XSF2 (Uncharacterized protein); A0A452XUA8 (Uncharacterized protein); A0A452XUC2 (Uncharacterized protein); A0A452XUM3 (Uncharacterized protein); A0A452XVL0 (Uncharacterized protein); A0A452XVY8 (Uncharacterized protein); A0A452XZ59 (Uncharacterized protein); A0A452Z1X3 (Uncharacterized protein); A0A452ZGH3 (Potassium transporter); A0A453CM84 (Uncharacterized protein); A0A453D1A1 (Uncharacterized protein); A0A453DB59 (Uncharacterized protein); A0A453E309 (Uncharacterized protein); A0A453E312 (Protein kinase domain-containing protein); A0A453EN73 (VARLMGL domain-containing protein); A0A453EN75 (Uncharacterized protein); A0A453F6K8 (PDZ domain-containing protein); A0A453G9L8 (Uncharacterized protein); A0A453GL00 (Uncharacterized protein); A0A453GNT3 (Uncharacterized protein); A0A453GRQ0 (RING-type domain-containing protein); A0A453KG78 (TPR_REGION domain-containing protein); A0A453KP24 (Uncharacterized protein); A0A453KYN3 (Uncharacterized protein); A0A453LQW8 (Uncharacterized protein); A0A453M8N5 (Uncharacterized protein); A0A453MNK9 (Uncharacterized protein); A0A453MWM4 (Uncharacterized protein); A0A453N5H4 (Uncharacterized protein); A0A453N6B1 (Uncharacterized protein); A0A453N7G5 (Uncharacterized protein); A0A453PX26 (Uncharacterized protein); A0A453Q4A2 (Uncharacterized protein); A0A453SAM7 (RING-CH-type domain-containing protein); A0A453T0R0 (DUF295 domain-containing protein); A0A453T3K7 (Uncharacterized protein); A0A453T7R2 (RING-CH-type domain-containing protein)
Mostly uncharacterized, incl. Peptidase A22B, signal peptide peptidase, and The RING-variant domain is a C4HC3 zinc-finger like motif found in a number of cellular and viral proteins. Some of these proteins have been shown both in vivo and in vitro to have ubiquitin E3 ligase activity.: A0A452XHG9 (RING-type domain-containing protein); A0A452XSF2 (Uncharacterized protein); A0A452XUA8 (Uncharacterized protein); A0A452XUC2 (Uncharacterized protein); A0A452XUM3 (Uncharacterized protein); A0A452XVL0 (Uncharacterized protein); A0A452XVY8 (Uncharacterized protein); A0A452XZ59 (Uncharacterized protein); A0A452Z1X3 (Uncharacterized protein); A0A452ZGH3 (Potassium transporter); A0A453CM84 (Uncharacterized protein); A0A453D1A1 (Uncharacterized protein); A0A453DB59 (Uncharacterized protein); A0A453E312 (Protein kinase domain-containing protein); A0A453F6K8 (PDZ domain-containing protein); A0A453G9L8 (Uncharacterized protein); A0A453GL00 (Uncharacterized protein); A0A453GNT3 (Uncharacterized protein); A0A453GRQ0 (RING-type domain-containing protein); A0A453KG78 (TPR_REGION domain-containing protein); A0A453KP24 (Uncharacterized protein); A0A453KYN3 (Uncharacterized protein); A0A453LQW8 (Uncharacterized protein); A0A453MWM4 (Uncharacterized protein); A0A453N7G5 (Uncharacterized protein); A0A453PX26 (Uncharacterized protein); A0A453Q4A2 (Uncharacterized protein); A0A453SAM7 (RING-CH-type domain-containing protein); A0A453T0R0 (DUF295 domain-containing protein); A0A453T3K7 (Uncharacterized protein); A0A453T7R2 (RING-CH-type domain-containing protein)
Mostly uncharacterized, incl. Peptidase A22B, signal peptide peptidase, and The RING-variant domain is a C4HC3 zinc-finger like motif found in a number of cellular and viral proteins. Some of these proteins have been shown both in vivo and in vitro to have ubiquitin E3 ligase activity.: A0A452XHG9 (RING-type domain-containing protein); A0A452XSF2 (Uncharacterized protein); A0A452XUC2 (Uncharacterized protein); A0A452XUM3 (Uncharacterized protein); A0A452XVL0 (Uncharacterized protein); A0A452XVY8 (Uncharacterized protein); A0A452XZ59 (Uncharacterized protein); A0A452ZGH3 (Potassium transporter); A0A453CM84 (Uncharacterized protein); A0A453D1A1 (Uncharacterized protein); A0A453DB59 (Uncharacterized protein); A0A453E312 (Protein kinase domain-containing protein); A0A453F6K8 (PDZ domain-containing protein); A0A453G9L8 (Uncharacterized protein); A0A453GL00 (Uncharacterized protein); A0A453GNT3 (Uncharacterized protein); A0A453GRQ0 (RING-type domain-containing protein); A0A453KG78 (TPR_REGION domain-containing protein); A0A453KP24 (Uncharacterized protein); A0A453LQW8 (Uncharacterized protein); A0A453MWM4 (Uncharacterized protein); A0A453PX26 (Uncharacterized protein); A0A453Q4A2 (Uncharacterized protein); A0A453SAM7 (RING-CH-type domain-containing protein); A0A453T3K7 (Uncharacterized protein); A0A453T7R2 (RING-CH-type domain-containing protein)
Mostly uncharacterized, incl. Peptidase A22B, signal peptide peptidase, and Cellular response to UV-C: A0A452XHG9 (RING-type domain-containing protein); A0A452XVL0 (Uncharacterized protein); A0A452ZGH3 (Potassium transporter); A0A453CM84 (Uncharacterized protein); A0A453E312 (Protein kinase domain-containing protein); A0A453F6K8 (PDZ domain-containing protein); A0A453G9L8 (Uncharacterized protein); A0A453GNT3 (Uncharacterized protein); A0A453GRQ0 (RING-type domain-containing protein); A0A453KG78 (TPR_REGION domain-containing protein); A0A453KP24 (Uncharacterized protein); A0A453LQW8 (Uncharacterized protein); A0A453MWM4 (Uncharacterized protein); A0A453PX26 (Uncharacterized protein); A0A453Q4A2 (Uncharacterized protein); A0A453SAM7 (RING-CH-type domain-containing protein); A0A453T7R2 (RING-CH-type domain-containing protein)
Mixed, incl. Peptidase A22B, signal peptide peptidase, and Cellular response to UV-C: A0A452XHG9 (RING-type domain-containing protein); A0A453CM84 (Uncharacterized protein); A0A453E312 (Protein kinase domain-containing protein); A0A453G9L8 (Uncharacterized protein); A0A453GNT3 (Uncharacterized protein); A0A453KG78 (TPR_REGION domain-containing protein); A0A453KP24 (Uncharacterized protein); A0A453LQW8 (Uncharacterized protein); A0A453MWM4 (Uncharacterized protein); A0A453Q4A2 (Uncharacterized protein); A0A453SAM7 (RING-CH-type domain-containing protein); A0A453T7R2 (RING-CH-type domain-containing protein)
Mixed, incl. Peptidase A22B, signal peptide peptidase, and Carbohydrate mediated signaling: A0A452XHG9 (RING-type domain-containing protein); A0A453E312 (Protein kinase domain-containing protein); A0A453KP24 (Uncharacterized protein); A0A453MWM4 (Uncharacterized protein); A0A453Q4A2 (Uncharacterized protein)
Cytidine to uridine editing, and Pentatricopeptide repeat domain: A0A452XSF2 (Uncharacterized protein); A0A452XUC2 (Uncharacterized protein); A0A452XZ59 (Uncharacterized protein); A0A453D1A1 (Uncharacterized protein); A0A453GL00 (Uncharacterized protein)
Mixed, incl. Lignin biosynthetic process, and O-methyltransferase COMT-type: A0A452XKL7 (Uncharacterized protein); A0A452XKU2 (Uncharacterized protein); A0A452XMS8 (Uncharacterized protein); A0A452XQR2 (Uncharacterized protein); A0A452XZT9 (Peroxidase); A0A452YLK5 (Uncharacterized protein); A0A452Z210 (Uncharacterized protein); A0A452ZJW5 (FAD-binding PCMH-type domain-containing protein); A0A452ZJY8 (Uncharacterized protein); A0A452ZLZ7 (Uncharacterized protein); A0A452ZNM6 (Methyltransf_2 domain-containing protein); A0A452ZPU3 (Uncharacterized protein); A0A453A0B1 (FAD-binding PCMH-type domain-containing protein); A0A453A206 (FAD-binding PCMH-type domain-containing protein); A0A453A8N3 (Uncharacterized protein); A0A453ABA5 (Peroxidase); A0A453ADY6 (Uncharacterized protein); A0A453AY87 (FAD-binding PCMH-type domain-containing protein); A0A453BPM4 (Peroxidase); A0A453CJL4 (Uncharacterized protein); A0A453CZR2 (Peroxidase); A0A453D3J0 (Uncharacterized protein); A0A453D428 (Uncharacterized protein); A0A453DV68 (Uncharacterized protein); A0A453E0C2 (Uncharacterized protein); A0A453E0P6 (Uncharacterized protein); A0A453EBG3 (Peroxidase); A0A453ENS6 (Peroxidase); A0A453F774 (PEROXIDASE_4 domain-containing protein); A0A453FZG7 (FAD-binding PCMH-type domain-containing protein); A0A453FZI6 (FAD-binding PCMH-type domain-containing protein); A0A453G3Z8 (Uncharacterized protein); A0A453GW10 (FAD-binding PCMH-type domain-containing protein); A0A453GWT3 (Uncharacterized protein); A0A453HD17 (Uncharacterized protein); A0A453I4X1 (Peroxidase); A0A453IHQ0 (FAD-binding PCMH-type domain-containing protein); A0A453IJZ1 (Peroxidase); A0A453IKL6 (Peroxidase); A0A453IS83 (Uncharacterized protein); A0A453L0S4 (Peroxidase); A0A453LFN4 (Peroxidase); A0A453LI38 (Glycosyltransferase); A0A453LUQ5 (Peroxidase); A0A453M8V2 (Uncharacterized protein); A0A453M983 (Uncharacterized protein); A0A453MGF1 (Uncharacterized protein); A0A453MP76 (Uncharacterized protein); A0A453NHH8 (Epimerase domain-containing protein); A0A453Q0T8 (Epimerase domain-containing protein); A0A453Q0U3 (Epimerase domain-containing protein); A0A453Q0U8 (Epimerase domain-containing protein); A0A453Q0X2 (Epimerase domain-containing protein); A0A453Q0Y8 (Epimerase domain-containing protein); A0A453QU39 (FAD-binding PCMH-type domain-containing protein); A0A453QYN7 (Epimerase domain-containing protein); A0A453S8N8 (Uncharacterized protein); A0A453SAN4 (Uncharacterized protein); A0A453TBN1 (Uncharacterized protein); A0A453TBU9 (Uncharacterized protein)
cinnamoyl-CoA reductase activity, and O-methyltransferase COMT-type: A0A452XKL7 (Uncharacterized protein); A0A452XKU2 (Uncharacterized protein); A0A452XMS8 (Uncharacterized protein); A0A452XQR2 (Uncharacterized protein); A0A452YLK5 (Uncharacterized protein); A0A452ZNM6 (Methyltransf_2 domain-containing protein); A0A453A8N3 (Uncharacterized protein); A0A453ADY6 (Uncharacterized protein); A0A453D3J0 (Uncharacterized protein); A0A453E0C2 (Uncharacterized protein); A0A453E0P6 (Uncharacterized protein); A0A453G3Z8 (Uncharacterized protein); A0A453GWT3 (Uncharacterized protein); A0A453HD17 (Uncharacterized protein); A0A453I4X1 (Peroxidase); A0A453IS83 (Uncharacterized protein); A0A453M8V2 (Uncharacterized protein); A0A453MGF1 (Uncharacterized protein); A0A453MP76 (Uncharacterized protein); A0A453NHH8 (Epimerase domain-containing protein); A0A453Q0T8 (Epimerase domain-containing protein); A0A453Q0U3 (Epimerase domain-containing protein); A0A453Q0U8 (Epimerase domain-containing protein); A0A453Q0X2 (Epimerase domain-containing protein); A0A453Q0Y8 (Epimerase domain-containing protein); A0A453QYN7 (Epimerase domain-containing protein); A0A453S8N8 (Uncharacterized protein); A0A453SAN4 (Uncharacterized protein)
cinnamoyl-CoA reductase activity, and O-methyltransferase COMT-type: A0A452XKL7 (Uncharacterized protein); A0A452XKU2 (Uncharacterized protein); A0A452XMS8 (Uncharacterized protein); A0A452XQR2 (Uncharacterized protein); A0A452YLK5 (Uncharacterized protein); A0A452ZNM6 (Methyltransf_2 domain-containing protein); A0A453A8N3 (Uncharacterized protein); A0A453ADY6 (Uncharacterized protein); A0A453E0P6 (Uncharacterized protein); A0A453G3Z8 (Uncharacterized protein); A0A453GWT3 (Uncharacterized protein); A0A453IS83 (Uncharacterized protein); A0A453M8V2 (Uncharacterized protein); A0A453MGF1 (Uncharacterized protein); A0A453MP76 (Uncharacterized protein); A0A453NHH8 (Epimerase domain-containing protein); A0A453Q0T8 (Epimerase domain-containing protein); A0A453Q0U3 (Epimerase domain-containing protein); A0A453Q0X2 (Epimerase domain-containing protein); A0A453Q0Y8 (Epimerase domain-containing protein); A0A453QYN7 (Epimerase domain-containing protein); A0A453S8N8 (Uncharacterized protein)
Mixed, incl. cinnamoyl-CoA reductase activity, and Luteolin O-methyltransferase activity: A0A452XKL7 (Uncharacterized protein); A0A452XKU2 (Uncharacterized protein); A0A452XMS8 (Uncharacterized protein); A0A452YLK5 (Uncharacterized protein); A0A452ZNM6 (Methyltransf_2 domain-containing protein); A0A453E0P6 (Uncharacterized protein); A0A453G3Z8 (Uncharacterized protein); A0A453GWT3 (Uncharacterized protein); A0A453IS83 (Uncharacterized protein); A0A453M8V2 (Uncharacterized protein); A0A453MGF1 (Uncharacterized protein); A0A453NHH8 (Epimerase domain-containing protein); A0A453Q0U3 (Epimerase domain-containing protein); A0A453Q0X2 (Epimerase domain-containing protein); A0A453QYN7 (Epimerase domain-containing protein); A0A453S8N8 (Uncharacterized protein)
Mixed, incl. Luteolin O-methyltransferase activity, and cinnamoyl-CoA reductase activity: A0A452XMS8 (Uncharacterized protein); A0A452YLK5 (Uncharacterized protein); A0A452ZNM6 (Methyltransf_2 domain-containing protein); A0A453E0P6 (Uncharacterized protein); A0A453G3Z8 (Uncharacterized protein); A0A453GWT3 (Uncharacterized protein); A0A453IS83 (Uncharacterized protein); A0A453NHH8 (Epimerase domain-containing protein); A0A453QYN7 (Epimerase domain-containing protein); A0A453S8N8 (Uncharacterized protein)
Mixed, incl. decanoate-CoA ligase activity, and Luteolin O-methyltransferase activity: A0A452XMS8 (Uncharacterized protein); A0A452ZNM6 (Methyltransf_2 domain-containing protein); A0A453E0P6 (Uncharacterized protein); A0A453G3Z8 (Uncharacterized protein); A0A453QYN7 (Epimerase domain-containing protein)
Mixed, incl. Luteolin O-methyltransferase activity, and cinnamoyl-CoA reductase activity: A0A452YLK5 (Uncharacterized protein); A0A453GWT3 (Uncharacterized protein); A0A453IS83 (Uncharacterized protein); A0A453NHH8 (Epimerase domain-containing protein); A0A453S8N8 (Uncharacterized protein)
Mixed, incl. Berberine/berberine-like, and Cell wall polysaccharide catabolic process: A0A452XZT9 (Peroxidase); A0A452ZPU3 (Uncharacterized protein); A0A453A0B1 (FAD-binding PCMH-type domain-containing protein); A0A453A206 (FAD-binding PCMH-type domain-containing protein); A0A453ABA5 (Peroxidase); A0A453BPM4 (Peroxidase); A0A453CJL4 (Uncharacterized protein); A0A453CZR2 (Peroxidase); A0A453D428 (Uncharacterized protein); A0A453DV68 (Uncharacterized protein); A0A453EBG3 (Peroxidase); A0A453ENS6 (Peroxidase); A0A453FZG7 (FAD-binding PCMH-type domain-containing protein); A0A453FZI6 (FAD-binding PCMH-type domain-containing protein); A0A453GW10 (FAD-binding PCMH-type domain-containing protein); A0A453IHQ0 (FAD-binding PCMH-type domain-containing protein); A0A453IJZ1 (Peroxidase); A0A453IKL6 (Peroxidase); A0A453LFN4 (Peroxidase); A0A453LUQ5 (Peroxidase); A0A453M983 (Uncharacterized protein); A0A453QU39 (FAD-binding PCMH-type domain-containing protein); A0A453TBN1 (Uncharacterized protein); A0A453TBU9 (Uncharacterized protein)
Mixed, incl. Oxygen oxidoreductase covalent FAD-binding site, and Dimerisation domain: A0A452XZT9 (Peroxidase); A0A453BPM4 (Peroxidase); A0A453CJL4 (Uncharacterized protein); A0A453D428 (Uncharacterized protein); A0A453DV68 (Uncharacterized protein); A0A453EBG3 (Peroxidase); A0A453FZG7 (FAD-binding PCMH-type domain-containing protein); A0A453FZI6 (FAD-binding PCMH-type domain-containing protein); A0A453GW10 (FAD-binding PCMH-type domain-containing protein); A0A453IHQ0 (FAD-binding PCMH-type domain-containing protein); A0A453IJZ1 (Peroxidase); A0A453IKL6 (Peroxidase); A0A453LFN4 (Peroxidase); A0A453LUQ5 (Peroxidase); A0A453M983 (Uncharacterized protein); A0A453QU39 (FAD-binding PCMH-type domain-containing protein); A0A453TBN1 (Uncharacterized protein); A0A453TBU9 (Uncharacterized protein)
Mixed, incl. Oxygen oxidoreductase covalent FAD-binding site, and Cell wall polysaccharide catabolic process: A0A452XZT9 (Peroxidase); A0A453BPM4 (Peroxidase); A0A453CJL4 (Uncharacterized protein); A0A453DV68 (Uncharacterized protein); A0A453EBG3 (Peroxidase); A0A453FZG7 (FAD-binding PCMH-type domain-containing protein); A0A453GW10 (FAD-binding PCMH-type domain-containing protein); A0A453IHQ0 (FAD-binding PCMH-type domain-containing protein); A0A453IKL6 (Peroxidase); A0A453LFN4 (Peroxidase); A0A453M983 (Uncharacterized protein); A0A453QU39 (FAD-binding PCMH-type domain-containing protein); A0A453TBU9 (Uncharacterized protein)
Mixed, incl. Berberine/berberine-like, and Cell wall polysaccharide catabolic process: A0A453BPM4 (Peroxidase); A0A453DV68 (Uncharacterized protein); A0A453EBG3 (Peroxidase); A0A453GW10 (FAD-binding PCMH-type domain-containing protein); A0A453IHQ0 (FAD-binding PCMH-type domain-containing protein); A0A453LFN4 (Peroxidase); A0A453QU39 (FAD-binding PCMH-type domain-containing protein); A0A453TBU9 (Uncharacterized protein)
Mixed, incl. Oxygen oxidoreductase covalent FAD-binding site, and Dimerisation domain: A0A452XZT9 (Peroxidase); A0A453CJL4 (Uncharacterized protein); A0A453FZG7 (FAD-binding PCMH-type domain-containing protein); A0A453IKL6 (Peroxidase); A0A453M983 (Uncharacterized protein)
Mixed, incl. Oxygen oxidoreductase covalent FAD-binding site, and Dimerisation domain: A0A453D428 (Uncharacterized protein); A0A453FZI6 (FAD-binding PCMH-type domain-containing protein); A0A453IJZ1 (Peroxidase); A0A453LUQ5 (Peroxidase); A0A453TBN1 (Uncharacterized protein)
Berberine/berberine-like, and Hydrogen peroxide: A0A452XZU0 (Peroxidase); A0A453BQH4 (Peroxidase); A0A453E7E5 (FAD-binding PCMH-type domain-containing protein); A0A453GTD1 (Peroxidase); A0A453LW65 (Peroxidase); A0A453SDU2 (FAD-binding PCMH-type domain-containing protein); A0A453SDU5 (FAD-binding PCMH-type domain-containing protein)
Berberine/berberine-like, and Lignin metabolic process: A0A453BAR2 (Glycosyltransferase); A0A453JDA9 (Glycosyltransferase); A0A453L3G0 (FAD-binding PCMH-type domain-containing protein); A0A453MTR3 (Peroxidase); A0A453SR78 (Peroxidase)
Mixed, incl. Pre-rRNA-processing protein TSR2, and tRNA (Uracil-5-)-methyltransferase: A0A453ABJ2 (C3H1-type domain-containing protein); A0A453H136 (Uncharacterized protein); A0A453N4J9 (Ribosome biogenesis regulatory protein); A0A453NTL6 (Uncharacterized protein); A0A453T3F0 (Alpha-carbonic anhydrase domain-containing protein)
Peroxidase, active site, and UDP-glycosyltransferase family, conserved site: A0A453APM1 (Peroxidase); A0A453D7H6 (Peroxidase); A0A453JCK9 (Peroxidase); A0A453K356 (Glycosyltransferase); A0A453M5A9 (Glycosyltransferase); A0A453M787 (Glycosyltransferase)
